Organism: Eucalyptus grandis
Source: MapMan bin assignment (PLAZA 5.0)

Genes assigned to this bin (1):
- LOC104433544 (pre-mRNA-processing factor 17)

MapMan bin: RNA processing > pre-mRNA splicing > spliceosome-associated non-snRNP MOS4-associated complex (MAC) > associated components > component Prp17
Identifier: 16.2.5.2.11
Parent bin: RNA processing > pre-mRNA splicing > spliceosome-associated non-snRNP MOS4-associated complex (MAC) > associated components
